Organism: Cladophialophora psammophila CBS 110553. Proteins placed by automatic annotation (unreviewed entries).

Sub-pathway: AMP from IMP
Step 1 of 2: adenylosuccinate synthase (EC 6.3.4.4). Genes: A1O5_08879 (W9XCV2)
  IMP + L-aspartate + GTP = N(6)-(1,2-dicarboxyethyl)-AMP + GDP + phosphate + 2 H(+) [RHEA:15753]
Step 2 of 2: adenylosuccinate lyase (EC 4.3.2.2). Genes: A1O5_03725 (W9XQH0)
  (2S)-2-[5-amino-1-(5-phospho-beta-D-ribosyl)imidazole-4-carboxamido]succinate = 5-amino-1-(5-phospho-beta-D-ribosyl)imidazole-4-carboxamide + fumarate [RHEA:23920]
  N(6)-(1,2-dicarboxyethyl)-AMP = fumarate + AMP [RHEA:16853]

Pathway: AMP biosynthesis via de novo pathway (purine metabolism) in Cladophialophora psammophila CBS 110553.
